MapMan bin: Protein biosynthesis > ribosome biogenesis > small ribosomal subunit (SSU) > SSU proteome > component RPS26
Species: Chara braunii
Database: MapMan bin assignment (PLAZA 5.0)
Identifier: 17.1.3.1.27
Parent bin: Protein biosynthesis > ribosome biogenesis > small ribosomal subunit (SSU) > SSU proteome

Genes assigned to this bin (1):
- CBR_g31251
